Organism: Dyadobacter sediminis. Proteins placed by automatic annotation (unreviewed entries).

Sub-pathway: ADP-L-glycero-beta-D-manno-heptose from D-glycero-beta-D-manno-heptose 7-phosphate
Step 4 of 4: ADP-glyceromanno-heptose 6-epimerase (EC 5.1.3.20). Genes: rfaD (FEM55_10475, A0A5R9KEV5)
  ADP-D-glycero-beta-D-manno-heptose = ADP-L-glycero-beta-D-manno-heptose [RHEA:17577]

Pathway: ADP-L-glycero-beta-D-manno-heptose biosynthesis (nucleotide-sugar biosynthesis) in Dyadobacter sediminis.
